Phosphotransferase system (PTS) - Lactococcus petauri
KEGG pathway lpet02060
Organism: Lactococcus petauri (Prokaryotes > Bacteria > Bacilli > Lactococcus)
Derived from the reference map by orthology, which does not show that the pathway is active here.
Only part of this genome's gene assignments is listed here.
Class: Environmental Information Processing > Membrane transport

Interactions and regulation (reference wiring, genes placed by orthology)
* ptsI activates ptsH by phosphorylation.
* ptsH activates crr, nagE, the complex of lgb_00606 [malX] + crr, lgb_00377 [scrA]/lgb_00567 [scrA], bglF_2/bglF_3/bglF_4, the complex of bglF_1 + crr, the complex of licC_1 group (licC_1, celB, licC_2, gmuC_1, gmuC_2) + ptcB_1/ptcB_2/ptcB_3 + ptcA, mtlF/mtlA, the complex of manZ_1/lgb_00493 [manZ] + sorA_1/sorA_2 + manX_1/manX_2, the complex of manX_3 + manZ_2 + agaC + manX_4, manX_4 and the complex of ulaA + lgb_01370 [ulaB] by phosphorylation.
* crr is linked to D-Glucose 6-phosphate (relation type not given).
* The complex of manZ_1/lgb_00493 [manZ] + sorA_1/sorA_2 + manX_1/manX_2 is linked to D-Mannose 6-phosphate (relation type not given).
* nagE is linked to N-Acetyl-D-glucosamine 6-phosphate (relation type not given).
* The complex of lgb_00606 [malX] + crr is linked to Maltose 6'-phosphate/D-Glucose 6-phosphate (relation type not given).
* bglF_2/bglF_3/bglF_4 is linked to Arbutin 6-phosphate/Salicin 6-phosphate (relation type not given).
* lgb_00377 [scrA]/lgb_00567 [scrA] is linked to Sucrose 6-phosphate (relation type not given).
* The complex of bglF_1 + crr is linked to Arbutin 6-phosphate/Salicin 6-phosphate/6-Phospho-beta-D-glucosyl-(1,4)-D-glucose (relation type not given).
* manX_4 is linked to D-Galactosamine 6-phosphate (relation type not given).
* The complex of manX_3 + manZ_2 + agaC + manX_4 is linked to N-Acetyl-D-galactosamine 6-phosphate (relation type not given).
* crr is linked to N-Acetylmuramic acid 6-phosphate (relation type not given).
* crr is linked to alpha,alpha'-Trehalose 6-phosphate (relation type not given).
* mtlF/mtlA is linked to D-Mannitol 1-phosphate (relation type not given).
* The complex of ulaA + lgb_01370 [ulaB] is linked to L-Ascorbate 6-phosphate (relation type not given).
* The complex of licC_1 group + ptcB_1/ptcB_2/ptcB_3 + ptcA is linked to N,N'-Diacetylchitobiose 6'-phosphate/6-Phospho-beta-D-glucosyl-(1,4)-D-glucose (relation type not given).
* ptsH activates fruA_1 group (fruA_1, fruA_2, manP, lgb_01448 [fruA]) by phosphorylation.
* D-Glucose is linked to crr (relation type not given).
* D-Mannose is linked to the complex of manZ_1/lgb_00493 [manZ] + sorA_1/sorA_2 + manX_1/manX_2 (relation type not given).
* lacC_1 is linked to beta-D-Fructose 1,6-bisphosphate (relation type not given).
* N-Acetyl-D-glucosamine is linked to nagE (relation type not given).
* Maltose/D-Glucose is linked to the complex of lgb_00606 [malX] + crr (relation type not given).
* Sucrose is linked to lgb_00377 [scrA]/lgb_00567 [scrA] (relation type not given).
* Arbutin/Salicin is linked to bglF_2/bglF_3/bglF_4 (relation type not given).
* Arbutin/Salicin/Cellobiose is linked to the complex of bglF_1 + crr (relation type not given).
* N-Acetyl-D-galactosamine is linked to the complex of manX_3 + manZ_2 + agaC + manX_4 (relation type not given).
* D-Galactosamine is linked to manX_4 (relation type not given).
* alpha,alpha-Trehalose is linked to crr (relation type not given).
* N-Acetylmuramate is linked to crr (relation type not given).
* Mannitol is linked to mtlF/mtlA (relation type not given).
* Ascorbate is linked to the complex of ulaA + lgb_01370 [ulaB] (relation type not given).
* Cellobiose/Chitobiose is linked to the complex of licC_1 group + ptcB_1/ptcB_2/ptcB_3 + ptcA (relation type not given).

Genes
* lacC_1 (lgb_00433): Tagatose-6-phosphate kinase [K00882; EC 2.7.1.56]
* manX_4 (lgb_01455): N-acetylgalactosamine PTS system EIIA component [K02744; EC 2.7.1.-]
* manX_3 (lgb_01453): N-acetylgalactosamine PTS system EIIB component [K02745; EC 2.7.1.-]
* agaC (lgb_01452): N-acetylgalactosamine PTS system EIIC component [K02746]
* manZ_2 (lgb_01451): N-acetylgalactosamine PTS system EIID component [K02747]
* bglF_1 (lgb_00548): PTS system beta-glucoside-specific EIIBCA component [K02753; EC 2.7.1.-]
* bglF_2 (lgb_00958): beta-glucoside PTS system EIICBA component [K02757; EC 2.7.1.-]
* bglF_3 (lgb_01208): beta-glucoside PTS system EIICBA component [K02757; EC 2.7.1.-]
* bglF_4 (lgb_01719): beta-glucoside PTS system EIICBA component [K02757; EC 2.7.1.-]
* ptcA (lgb_00299): PTS system galactose-specific EIIA component [K02759; EC 2.7.1.196, 2.7.1.205]
* ptcB_1 (lgb_00294): PTS system galactose-specific EIIB component [K02760; EC 2.7.1.196, 2.7.1.205]
* ptcB_2 (lgb_00298): PTS system cellobiose-specific EIIB component [K02760; EC 2.7.1.196, 2.7.1.205]
* ptcB_3 (lgb_00932): PTS system galactose-specific EIIB component [K02760; EC 2.7.1.196, 2.7.1.205]
* licC_1 (lgb_00295): cellobiose PTS system EIIC component [K02761]
* celB (lgb_00934): cellobiose PTS system EIIC component [K02761]
* licC_2 (lgb_00968): cellobiose PTS system EIIC component [K02761]
* gmuC_1 (lgb_00994): cellobiose PTS system EIIC component [K02761]
* gmuC_2 (lgb_01298): cellobiose PTS system EIIC component [K02761]
* manP (lgb_00855): PTS system mannose-specific EIIBCA component [K02768; EC 2.7.1.202]
* fruA_1 (lgb_00434): PTS system fructose-specific EIIABC component [K02770; EC 2.7.1.202]
* fruA_2 (lgb_00854): PTS system fructose-specific EIIB'BC component [K02770; EC 2.7.1.202]
* lgb_01448: hypothetical protein [K02770; EC 2.7.1.202]
* crr (lgb_01209): PTS system glucose-specific EIIA component [K02777; EC 2.7.1.-]
* ptsH (lgb_00076): phosphocarrier protein HPr [K02784]
* lgb_00606: hypothetical protein [K02791; EC 2.7.1.199, 2.7.1.208]
* manX_1 (lgb_00495): PTS system mannose-specific EIIAB component [K02794; EC 2.7.1.191]
* manX_2 (lgb_01409): PTS system mannose-specific EIIAB component [K02794; EC 2.7.1.191]
* sorA_1 (lgb_00494): mannose PTS system EIIC component [K02795]
* sorA_2 (lgb_01408): mannose PTS system EIIC component [K02795]
* lgb_00493: mannose PTS system EIID component [K02796]
* manZ_1 (lgb_01407): mannose PTS system EIID component [K02796]
* mtlF (lgb_00903): Mannitol-specific phosphotransferase enzyme IIA component [K02798; EC 2.7.1.197]
* mtlA (lgb_00901): PTS system mannitol-specific EIICB component [K02800; EC 2.7.1.197]
* nagE (lgb_01080): PTS system N-acetylglucosamine-specific EIICBA component [K02804; EC 2.7.1.193]
* lgb_00377: hypothetical protein [K02810; EC 2.7.1.211]
* lgb_00567: hypothetical protein [K02810; EC 2.7.1.211]
* lgb_01370: hypothetical protein [K02822; EC 2.7.1.194]
* ulaA (lgb_01369): ascorbate PTS system EIIC component [K03475]
* ptsI (lgb_00077): Phosphoenolpyruvate-protein phosphotransferase [K08483; EC 2.7.3.9]
